L-cysteine biosynthesis in Sinimarinibacterium flocculans

Class: Amino-acid biosynthesis. Proteins placed by automatic annotation (unreviewed entries).

Sub-pathway: L-cysteine from L-serine
Step 2 of 2: cysteine synthase (EC 2.5.1.47). Genes: C8D93_101546 (A0A318EK89)
  O-acetyl-L-serine + hydrogen sulfide = L-cysteine + acetate [RHEA:14829]
